Siroheme biosynthesis in Geodermatophilus normandii

Class: Porphyrin-containing compound metabolism. Proteins placed by automatic annotation (unreviewed entries).

Sub-pathway: sirohydrochlorin from precorrin-2
Step 1 of 1: precorrin-2 dehydrogenase (EC 1.3.1.76). Genes: JD79_00809 (A0A317QFZ0)
  precorrin-2 + NAD(+) = sirohydrochlorin + NADH + 2 H(+) [RHEA:15613]
